Organism: Beta vulgaris
Source: MapMan bin assignment (PLAZA 5.0)

Genes assigned to this bin (1):
- EL10Ac9g20998

MapMan bin: Vesicle trafficking > post-Golgi trafficking > vesicle tethering > GARP/EARP complexes > EARP-specific component Syndetin-like
Identifier: 22.3.4.8.5
Parent bin: Vesicle trafficking > post-Golgi trafficking > vesicle tethering > GARP/EARP complexes
